A KEGG organism pathway
Organism: Variibacter gotjawalensis (Prokaryotes > Bacteria > Alphaproteobacteria > Variibacter)
Derived from the reference map by orthology, which does not show that the pathway is active here.

Reactions:
  Cyclohexane-1-carbonyl-CoA => Cyclohex-1-ene-1-carbonyl-CoA. Cyclohexane-1-carbonyl-CoA + Acceptor <=> Cyclohex-1-ene-1-carbonyl-CoA + Reduced acceptor (R05619, EC 1.3.-.-). Catalysed by cyclohexanecarboxyl-CoA dehydrogenase: acrC_3 (GJW-30_1_01055).
  2-Hydroxycyclohexane-1-carbonyl-CoA => 2-Oxocyclohexane-1-carbonyl-CoA. 2-Hydroxycyclohexane-1-carbonyl-CoA + NAD+ <=> 2-Oxocyclohexane-1-carbonyl-CoA + NADH + H+ (R05582, EC 1.1.1.-). Catalysed by 2-hydroxycyclohexanecarboxyl-CoA dehydrogenase: fabG_5 (GJW-30_1_01071).
  2-Oxo-2,3-dihydrofuran-5-acetate => 3-Oxoadipate. 2-Oxo-2,3-dihydrofuran-5-acetate + H2O <=> 3-Oxoadipate (R02991, EC 3.1.1.24). Catalysed by 3-oxoadipate enol-lactonase: catD_2 (GJW-30_1_02631).
  Cyclohexane-1-carboxylate => trans-4-Hydroxycyclohexanecarboxylate. Cyclohexane-1-carboxylate + 2 Reduced ferredoxin + Oxygen + 2 H+ <=> trans-4-Hydroxycyclohexanecarboxylate + 2 Oxidized ferredoxin + H2O (R13327, EC 1.14.15.40). Catalysed by 3-phenylpropionate/trans-cinnamate dioxygenase ferredoxin reductase component: thcD (GJW-30_1_00441); ferredoxin, 2Fe-2S: GJW-30_1_02222, thcC (GJW-30_1_04087).
  Catechol => 2-Hydroxymuconate semialdehyde. Catechol + Oxygen <=> 2-Hydroxymuconate semialdehyde (R00816, EC 1.13.11.2). Catalysed by catechol 2,3-dioxygenase: catE (GJW-30_1_02263).
  2-Hydroxymuconate <=> gamma-Oxalocrotonate (R03966, EC 5.3.2.6). Catalysed by 4-oxalocrotonate tautomerase: GJW-30_1_00193.
  3-Oxoadipate => 3-Oxoadipyl-CoA. Succinyl-CoA + 3-Oxoadipate <=> Succinate + 3-Oxoadipyl-CoA (R02990, EC 2.8.3.6). Catalysed by 3-oxoadipate CoA-transferase, alpha subunit: pcaI (GJW-30_1_00487); 3-oxoadipate CoA-transferase, beta subunit: pcaJ (GJW-30_1_00488).
  3-Oxoadipyl-CoA => Succinyl-CoA + Acetyl-CoA. Succinyl-CoA + Acetyl-CoA <=> CoA + 3-Oxoadipyl-CoA (R00829, EC 2.3.1.16, 2.3.1.174). Catalysed by acetyl-CoA acyltransferase: fadA_2 (GJW-30_1_02904); 3-oxoadipyl-CoA thiolase: pcaF_1 (GJW-30_1_00413).
  3,4-Dihydroxybenzoate => 3-Carboxy-cis,cis-muconate. 3,4-Dihydroxybenzoate + Oxygen <=> 3-Carboxy-cis,cis-muconate (R01631, EC 1.13.11.3). Catalysed by protocatechuate 3,4-dioxygenase, alpha subunit: pcaG (GJW-30_1_00415); protocatechuate 3,4-dioxygenase, beta subunit: pcaH (GJW-30_1_00414).
  3-Carboxy-cis,cis-muconate => 2-Carboxy-2,5-dihydro-5-oxofuran-2-acetate. 2-Carboxy-2,5-dihydro-5-oxofuran-2-acetate <=> 3-Carboxy-cis,cis-muconate (R03307, EC 5.5.1.2). Catalysed by 3-carboxy-cis,cis-muconate cycloisomerase: pcaB (GJW-30_1_03800).
  2-Carboxy-2,5-dihydro-5-oxofuran-2-acetate <=> 2-Oxo-2,3-dihydrofuran-5-acetate. 2-Carboxy-2,5-dihydro-5-oxofuran-2-acetate <=> 2-Oxo-2,3-dihydrofuran-5-acetate + CO2 (R03470, EC 4.1.1.44). Catalysed by 4-carboxymuconolactone decarboxylase: GJW-30_1_00332, GJW-30_1_01121, GJW-30_1_01401, GJW-30_1_02094, GJW-30_1_02630, GJW-30_1_03658, GJW-30_1_04402.
  Parapyruvate => Pyruvate. Parapyruvate <=> 2 Pyruvate (R00008, EC 4.1.3.17). Catalysed by 4-hydroxy-4-methyl-2-oxoglutarate aldolase: proA_2 (GJW-30_1_00936), proA_7 (GJW-30_1_03876).
  4-Hydroxybenzoate <=> 3,4-Dihydroxybenzoate. 4-Hydroxybenzoate + Oxygen + NADPH + H+ <=> 3,4-Dihydroxybenzoate + NADP+ + H2O (R01298, EC 1.14.13.2). Catalysed by p-hydroxybenzoate 3-monooxygenase: pobA (GJW-30_1_00442).
  4-Hydroxybenzoate => 4-Hydroxybenzoyl-CoA. ATP + 4-Hydroxybenzoate + CoA <=> AMP + Diphosphate + 4-Hydroxybenzoyl-CoA (R01300, EC 6.2.1.27). Catalysed by 4-hydroxybenzoate-CoA ligase: hbaA (GJW-30_1_01037).
  4-Hydroxybenzoyl-CoA => 4-Hydroxybenzoate. 4-Hydroxybenzoyl-CoA + H2O <=> 4-Hydroxybenzoate + CoA (R01301, EC 3.1.2.23). Catalysed by 4-hydroxybenzoyl-CoA thioesterase: GJW-30_1_03657.
  Benzoyl-CoA => 2,3-Epoxy-2,3-dihydrobenzoyl-CoA. Benzoyl-CoA + NADPH + H+ + Oxygen <=> 2,3-Epoxy-2,3-dihydrobenzoyl-CoA + NADP+ + H2O (R09555, EC 1.14.13.208). Catalysed by benzoyl-CoA 2,3-epoxidase subunit A: boxA (GJW-30_1_01041); benzoyl-CoA 2,3-epoxidase subunit B: boxB (GJW-30_1_01040).
  2,3-Epoxy-2,3-dihydrobenzoyl-CoA => 3,4-Didehydroadipyl-CoA semialdehyde. 2,3-Epoxy-2,3-dihydrobenzoyl-CoA + 2 H2O <=> 3,4-Didehydroadipyl-CoA semialdehyde + Formate (R09556, EC 4.1.2.44). Catalysed by benzoyl-CoA-dihydrodiol lyase: boxC (GJW-30_1_01039).
  Pimeloyl-CoA => 6-Carboxyhex-2-enoyl-CoA. Pimeloyl-CoA + NAD+ <=> 6-Carboxyhex-2-enoyl-CoA + NADH + H+ (R05311, EC 1.3.1.62). Catalysed by pimeloyl-CoA dehydrogenase large subunit: acrC_4 (GJW-30_1_02905); pimeloyl-CoA dehydrogenase small subunit: GJW-30_1_02906.
  3-Hydroxypimeloyl-CoA => 3-Oxopimeloyl-CoA. 3-Hydroxypimeloyl-CoA + NAD+ <=> 3-Oxopimeloyl-CoA + NADH + H+ (R05305, EC 1.1.1.35). Catalysed by 3-hydroxyacyl-CoA dehydrogenase / enoyl-CoA hydratase / 3-hydroxybutyryl-CoA epimerase: fadJ_1 (GJW-30_1_02464); 3-hydroxyacyl-CoA dehydrogenase: fadJ_2 (GJW-30_1_02903).
  3-Oxopimeloyl-CoA => Glutaryl-CoA. 3-Oxopimeloyl-CoA + CoA <=> Glutaryl-CoA + Acetyl-CoA (R05586, EC 2.3.1.16). Catalysed by acetyl-CoA acyltransferase: fadA_2.
  Glutaryl-CoA => Crotonoyl-CoA. Glutaryl-CoA + Electron-transferring flavoprotein <=> Crotonoyl-CoA + Reduced electron-transferring flavoprotein + CO2 (R02488, EC 1.3.8.6). Catalysed by glutaryl-CoA dehydrogenase: mmgC_5 (GJW-30_1_01669).
  Crotonoyl-CoA => (S)-3-Hydroxybutanoyl-CoA. (S)-3-Hydroxybutanoyl-CoA <=> Crotonoyl-CoA + H2O (R03026, EC 4.2.1.17). Catalysed by enoyl-CoA hydratase: echA8_10 (GJW-30_1_04354); 3-hydroxyacyl-CoA dehydrogenase / enoyl-CoA hydratase / 3-hydroxybutyryl-CoA epimerase: fadJ_1.
  (S)-3-Hydroxybutanoyl-CoA => Acetoacetyl-CoA. (S)-3-Hydroxybutanoyl-CoA + NADP+ <=> Acetoacetyl-CoA + NADPH + H+ (R01976, EC 1.1.1.157). Catalysed by 3-hydroxybutyryl-CoA dehydrogenase: mmgB (GJW-30_1_00509).
  Acetoacetyl-CoA => Acetyl-CoA. 2 Acetyl-CoA <=> CoA + Acetoacetyl-CoA (R00238, EC 2.3.1.16, 2.3.1.9). Catalysed by acetyl-CoA C-acetyltransferase: fadA_2, GJW-30_1_00150, GJW-30_1_00613, phbA (GJW-30_1_00836), fadA_1 (GJW-30_1_02463), pcaF_2 (GJW-30_1_03244), GJW-30_1_03945.
  4-Methoxybenzoate => 4-Hydroxybenzoate. 4-Methoxybenzoate + Reduced acceptor + Oxygen <=> 4-Hydroxybenzoate + Formaldehyde + Acceptor + H2O (R01306, EC 1.14.99.15). Catalysed by 4-methoxybenzoate monooxygenase (O-demethylating): GJW-30_1_04086.
  Benzoate => Benzoyl-CoA. ATP + Benzoate + CoA <=> AMP + Diphosphate + Benzoyl-CoA (R01422, EC 6.2.1.25). Catalysed by 4-hydroxybenzoate-CoA ligase: hbaA.
  (1E)-4-Oxobut-1-ene-1,2,4-tricarboxylate => 4-Carboxy-4-hydroxy-2-oxoadipate. 4-Carboxy-4-hydroxy-2-oxoadipate <=> (1E)-4-Oxobut-1-ene-1,2,4-tricarboxylate + H2O (R04478, EC 4.2.1.83). Catalysed by 4-oxalmesaconate hydratase: GJW-30_1_04279.
  4-Carboxy-4-hydroxy-2-oxoadipate <=> Oxaloacetate + Pyruvate (R00350, EC 4.1.3.17). Catalysed by 4-hydroxy-4-methyl-2-oxoglutarate aldolase: proA_2, proA_7.
  3-Sulfocatechol => 2-Hydroxymuconate. 3-Sulfocatechol + Oxygen + H2O <=> 2-Hydroxymuconate + Sulfite (R07795, EC 1.13.11.2). Catalysed by catechol 2,3-dioxygenase: catE.

This pathway is Benzoate degradation - Variibacter gotjawalensis.
KEGG pathway vgo00362
Class: Metabolism > Xenobiotics biodegradation and metabolism
